D-tagatose 6-phosphate degradation in Gracilibacillus dipsosauri

Class: Carbohydrate metabolism. Proteins placed by automatic annotation (unreviewed entries).

Sub-pathway: D-glyceraldehyde 3-phosphate and glycerone phosphate from D-tagatose 6-phosphate
Step 1 of 2: tagatose-6-phosphate kinase (EC 2.7.1.144). Genes: pfkB (DLJ74_16730, A0A317KVK4), pfkB (DLJ74_02095, A0A317L1Q0)
  D-tagatofuranose 6-phosphate + ATP = D-tagatofuranose 1,6-bisphosphate + ADP + H(+) [RHEA:12420]
